A KEGG organism pathway
Organism: Malaciobacter halophilus (Prokaryotes > Bacteria > Campylobacterota > Malaciobacter)
Genes are placed on KEGG's reference pathway by orthology. The organism may not use every step.

Genes
- fliE (AHALO_2136): flagellar proximal rod protein FliE [K02408]
- fliF (AHALO_2155): flagellar inner membrane MS-ring protein FliF [K02409]
- fliG (AHALO_2154): flagellar motor switch C-ring protein FliG [K02410]
- fliH (AHALO_2153): flagellar export apparatus, cytoplasmic ATPase complex, FliH component [K02411]
- fliI (AHALO_2130): flagellar export apparatus, cytoplasmic ATPase complex, FliI component [K02412; EC 7.4.2.8]
- fliL (AHALO_2426): flagellar motor-associated protein FliL [K02415]
- fliM (AHALO_2432): flagellar motor switch C-ring protein FliM [K02416]
- fliY (AHALO_2145): flagellar motor switch C-ring protein FliY [K02417]
- fliN (AHALO_2152): flagellar motor switch C-ring protein FliN [K02417]
- fliP (AHALO_1614): flagellar export apparatus, transmembrane gate complex, FliP component [K02419]
- fliQ (AHALO_2429): flagellar export apparatus, transmembrane gate complex, FliQ component [K02420]
- fliR (AHALO_2133): flagellar export apparatus, transmembrane gate complex, FliR component [K02421]
- flhA (AHALO_2128): flagellar export apparatus, transmembrane gate complex, FlhA component [K02400]
- flhB (AHALO_2132): flagellar export apparatus, transmembrane gate complex, FlhB component [K02401]
- flgB (AHALO_2156): flagellar proximal rod protein FlgB [K02387]
- flgC (AHALO_2135): flagellar proximal rod protein FlgC [K02388]
- flgD (AHALO_2151): flagellar hook assembly protein [K02389]
- flgE2 (AHALO_2149): flagellar hook protein, epsilonproteobacterial variant [K02390]
- flgE (AHALO_2150): flagellar hook protein [K02390]
- flgG (AHALO_2157): flagellar distal rod protein FlgG [K02391]
- flgF (AHALO_2160): flagellar distal rod protein FlgF [K02392]
- flgH (AHALO_2424): flagellar outer membrane L-ring protein FlgH [K02393]
- flgI (AHALO_2431): flagellar peptidoglycan-localized P-ring protein FlgI [K02394]
- AHALO_2142: putative flagellar rod assembly protein FlgJ [K02395]
- flgK (AHALO_2423): proximal flagellar hook-filament junction protein [K02396]
- flgL (AHALO_2129): distal flagellar hook-filament junction protein [K02397]
- AHALO_1559: putative flagellar protein [K02406]
- fla1 (AHALO_2118): flagellin [K02406]
- fla2 (AHALO_2540): flagellin [K02406]
- fla3 (AHALO_2542): flagellin [K02406]
- fla4 (AHALO_2543): flagellin [K02406]
- fliD (AHALO_2422): flagellar filament cap protein [K02407]
- fliS (AHALO_2421): flagellar chaperone FliS [K02422]
- motAII (AHALO_2144): flagellar motor stator protein [K02556]
- motBII (AHALO_2143): flagellar motor stator protein [K02557]
- rpoD (AHALO_1146): RNA polymerase sigma70 factor [K03086]

This pathway is Flagellar assembly - Malaciobacter halophilus.
KEGG pathway ahs02040
Class: Cellular Processes > Cell motility
